A/V-type ATP synthase in Fluoribacter dumoffii Tex-KL

Genome GCF_000236145.1 (Gammaproteobacteria); 4 of 8 orthologous groups present.

- NtpA, Archaeal/vacuolar-type H+-ATPase catalytic subunit A/Vma1 (COG1155; EC 7.1.2.2): KQQ_RS15065 (WP_010655018.1, 603 aa)
  ATP + H2O + 4 H(+)(in) = ADP + phosphate + 5 H(+)(out)
- NtpB, Archaeal/vacuolar-type H+-ATPase subunit B/Vma2 (COG1156; EC 7.1.2.2): KQQ_RS15095 (WP_010655024.1, 457 aa)
  ATP + H2O + 4 H(+)(in) = ADP + phosphate + 5 H(+)(out)
- NtpI, Archaeal/vacuolar-type H+-ATPase subunit I/STV1 (COG1269; EC 7.1.2.2): KQQ_RS15085 (WP_231294572.1, 602 aa)
  ATP + H2O + 4 H(+)(in) = ADP + phosphate + 5 H(+)(out)
- NtpD, Archaeal/vacuolar-type H+-ATPase subunit D/Vma8 (COG1394; EC 7.1.2.2): KQQ_RS15090 (WP_010655023.1, 198 aa)
  ATP + H2O + 4 H(+)(in) = ADP + phosphate + 5 H(+)(out)
Not found in this genome: NtpE (COG1390), NtpF (COG1436), NtpC (COG1527), NtpH (COG2811)
